L-lysine degradation via saccharopine pathway in Marinobacter nauticus VT8

Class: Amino-acid degradation. Proteins placed by automatic annotation (unreviewed entries).

Sub-pathway: glutaryl-CoA from L-lysine
Step 6 of 6: dihydrolipoyllysine-residue succinyltransferase (EC 2.3.1.61). Genes: Maqu_1155 (A1TZS7)
  N(6)-[(R)-dihydrolipoyl]-L-lysyl-[protein] + succinyl-CoA = N(6)-[(R)-S(8)-succinyldihydrolipoyl]-L-lysyl-[protein] + CoA [RHEA:15213]
